Organism: Nocardia coubleae. Proteins placed by automatic annotation (unreviewed entries).

Sub-pathway: CO(2) and NH(3) from urea (urease route)
Step 1 of 1: urease (EC 3.5.1.5). Genes: ureC (HGA10_21750, A0A846W944), ureA (HGA10_21740, A0A846WBI5), ureB (HGA10_21745, A0A846WC59)
  urea + 2 H2O + H(+) = hydrogencarbonate + 2 NH4(+) [RHEA:20557]

Pathway: urea degradation (nitrogen metabolism) in Nocardia coubleae.
